Organism: Arachis duranensis

Inferred computationally, by protein orthology, from the curated rice pathway; names of forms and residue numbers follow that pathway's proteins.

Steps (the source gives no order):

(1) leucopelargonidin+alpha-ketoglutarate+O2->pelargonidin+succinate+CO2+H2O
Reaction: leucopelargonidin + 2OG + O2 -> pelargonidin + SUCCA + CO2 + H2O
Takes place in: cytosol
Where:
  leucopelargonidin = cis-3,4-leucopelargonidin
  2OG = 2-oxoglutarate(2-)
  pelargonidin = pelargonidin chloride
  SUCCA = succinate(2-)

(2) Leucocyanidin oxygenase
Reaction: leucocyanidin + 2OG + O2 -> cyanidin + SUCCA + CO2 + H2O
Takes place in: cytosol
Enzyme or catalyst: Aradu.68YSI, 2-oxoglutarate-dependent dioxygenase activity (EC 1.14.11)
Where:
  cyanidin = cyanidin cation

Members (1): Aradu.68YSI

Name of the pathway: Anthocyanin biosynthesis (pelargonidin 3-O-glucoside, cyanidin 3-O-glucoside)
Plant Reactome R-ADU-1119440; GO: anthocyanin-containing compound biosynthetic process (GO:0009718)

Parent pathway: Secondary metabolism